Purine synthesis in Anaerosalibacter massiliensis ND1
Subsystem of AGORA2 Anaerosalibacter massiliensis ND1, a genome-scale metabolic model of Anaerosalibacter massiliensis ND1, version 2.01. It holds 9 reactions and 8 genes.

1. Phosphoribosylaminoimidazolecarboxamide Formyltransferase (AICART), EC 2.1.2.3
   10-Formyltetrahydrofolate + 5-Amino-1-(5-Phospho-D-ribosyl)imidazole-4-carboxamide <-> 5-Formamido-1-(5-phospho-D-ribosyl)imidazole-4-carboxamide + 5,6,7,8-Tetrahydrofolate  (cytosol)
   Genes: BN1059_RS01145 and BN1059_RS01145

2. IMP Cyclohydrolase (IMPC), EC 2.1.2.3, 3.5.4.10
   H2O + IMP <-> 5-Formamido-1-(5-phospho-D-ribosyl)imidazole-4-carboxamide  (cytosol)
   Genes: BN1059_RS01145 and BN1059_RS01145

3. Glutamine Phosphoribosyldiphosphate Amidotransferase (GLUPRT), EC 2.4.2.14
   L-glutamine + H2O + 5-Phospho-alpha-D-ribose 1-diphosphate -> L-glutamate + Diphosphate + 5-Phospho-beta-D-ribosylamine  (cytosol)
   Genes: BN1059_RS01160

4. phosphoribosylglycinamide synthetase (PRAGS), EC 6.3.4.13
   ATP + Glycine + 5-Phospho-beta-D-ribosylamine -> ADP + N1-(5-Phospho-D-ribosyl)glycinamide + H+ + phosphate  (cytosol)
   Genes: BN1059_RS01140

5. phosphoribosylglycinamide formyltransferase, irreversible (GARFTi), EC 2.1.2.2
   10-Formyltetrahydrofolate + N1-(5-Phospho-D-ribosyl)glycinamide -> N2-Formyl-N1-(5-phospho-D-ribosyl)glycinamide + H+ + 5,6,7,8-Tetrahydrofolate  (cytosol)
   Genes: BN1059_RS01150

6. Phosphoribosylformylglycinamidine Synthase (PRFGS), EC 6.3.5.3
   ATP + N2-Formyl-N1-(5-phospho-D-ribosyl)glycinamide + L-glutamine + H2O -> ADP + 2-(Formamido)-N1-(5-phospho-D-ribosyl)acetamidine + L-glutamate + H+ + phosphate  (cytosol)
   Genes: BN1059_RS01170 and BN1059_RS01170 and unknown gene

7. phosphoribosylaminoimidazole synthase (PRAIS), EC 6.3.3.1
   ATP + 2-(Formamido)-N1-(5-phospho-D-ribosyl)acetamidine -> ADP + 5-amino-1-(5-phospho-D-ribosyl)imidazole + 2 H+ + phosphate  (cytosol)
   Genes: BN1059_RS01155

8. Phosphoribosylaminoimidazole carboxylase (AIRC4), EC 4.1.1.21
   5-amino-1-(5-phospho-D-ribosyl)imidazole + ATP + Bicarbonate -> 5-amino-1-(5-phospho-D-ribosyl)imidazole-4-carboxylate + ADP + H+ + phosphate  (cytosol)
   Genes: BN1059_RS01165 and unknown gene

9. phosphoribosylaminoimidazolesuccinocarboxamide synthase (PRASCSi), EC 6.3.2.6
   5-amino-1-(5-phospho-D-ribosyl)imidazole-4-carboxylate + L-aspartate + ATP -> (S)-2-[5-Amino-1-(5-phospho-D-ribosyl)imidazole-4-carboxamido]succinate + ADP + H+ + phosphate  (cytosol)
   Genes: BN1059_RS02070

Genes: BN1059_RS01145, BN1059_RS01165, BN1059_RS01150, BN1059_RS01160, BN1059_RS01140, BN1059_RS01155, BN1059_RS02070, BN1059_RS01170